One subsystem of EMBL GEMs Solimonas aquatica DSM 25927, a genome-scale metabolic model of Solimonas aquatica DSM 25927: 27 reactions and 43 genes.
The model file names no subsystems; reactions are grouped by the subsystem or pathway that their identifiers have in BiGG, VMH, KEGG or MetaCyc, so a group may be only a fragment of its pathway.

- 2 H+ [cytosol] + 0.5 O2 [cytosol] + Ubiquinol-8 [cytosol] -> H2O [cytosol] + Ubiquinone-8 [cytosol] + 2 H+ [extracellular space]. Cytochrome oxidase bd (ubiquinol-8: 2 protons), encoded by WP_093286711.1 and WP_093286714.1.
- 2 H+ [cytosol] + 0.5 O2 [cytosol] + Ubiquinol-8 [cytosol] -> H2O [cytosol] + Ubiquinone-8 [cytosol] + 2 H+ [periplasm]. Cytochrome oxidase bd (ubiquinol-8: 2 protons) (periplasm), encoded by WP_093286711.1 and WP_093286714.1.
- Formate [cytosol] + 3 H+ [cytosol] + Ubiquinone-8 [cytosol] -> CO2 [cytosol] + Ubiquinol-8 [cytosol] + 2 H+ [extracellular space]. Formate dehydrogenase (quinone-8: 2 protons) (EC 1.2.2.1), encoded by WP_093285091.1.
- Glycerol 3-phosphate + Ubiquinone-8 -> Dihydroxyacetone phosphate + Ubiquinol-8 in the cytosol. Glycerol-3-phosphate dehydrogenase (ubiquinone-8), encoded by WP_093282795.1.
- Ubiquinone-8 [cytosol] + D-Glucose [extracellular space] + H2O [extracellular space] -> Ubiquinol-8 [cytosol] + D-Gluconate [extracellular space] + H+ [extracellular space]. Glucose dehydrogenase (ubiquinone-8 as acceptor), encoded by WP_093284982.1.
- Ubiquinone-8 [cytosol] + D-Glucose [periplasm] + H2O [periplasm] -> Ubiquinol-8 [cytosol] + D-Gluconate [periplasm] + H+ [periplasm]. Glucose dehydrogenase (ubiquinone-8 as acceptor) (periplasm), encoded by WP_093280930.1 or WP_093284982.1.
- 2 H+ [cytosol] + H2 [cytosol] + Ubiquinone-8 [cytosol] -> Ubiquinol-8 [cytosol] + 2 H+ [extracellular space]. Hydrogenase (ubiquinone-8: 2 protons), encoded by WP_093284947.1 and WP_093284950.1 and WP_093284953.1.
- 2 H+ [cytosol] + H2 [cytosol] + Ubiquinone-8 [cytosol] -> Ubiquinol-8 [cytosol] + 2 H+ [periplasm]. Hydrogenase (ubiquinone-8: 2 protons) (periplasm), encoded by WP_093284947.1 and WP_093284950.1 and WP_093284953.1.
- 4 H+ [cytosol] + NADH [cytosol] + Ubiquinone-8 [cytosol] -> NAD+ [cytosol] + Ubiquinol-8 [cytosol] + 3 H+ [periplasm]. NADH dehydrogenase (ubiquinone-8 & 3 protons) (periplasm) (EC 1.6.5.3), encoded by WP_093288108.1 and WP_093288111.1 and WP_093288113.1 and WP_093288116.1 and WP_093288119.1 and WP_093288121.1 and WP_093288124.1 and WP_093288127.1 and WP_093288130.1 and WP_093288132.1 and WP_093288135.1 and WP_093288325.1 and WP_093288328.1.
- H+ + NADPH + Ubiquinone-8 -> NADP+ + Ubiquinol-8 in the cytosol. NADPH Quinone Reductase (Ubiquinone-8), encoded by WP_093289477.1.
- NAD+ + NADPH -> NADH + NADP+ in the cytosol. NAD transhydrogenase (EC 1.6.1.3), encoded by WP_093285039.1 or (WP_093288927.1 and WP_093288928.1 and WP_093288930.1).
- H+ + NADPH + Ubiquinone -> NADP+ + Ubiquinol in the cytosol. QRr, encoded by WP_093280612.1.
- H+ + NADPH + Oxidized thioredoxin -> NADP+ + Reduced thioredoxin in the cytosol. Thioredoxin reductase (NADPH) (EC 1.8.1.9), encoded by WP_093286841.1 or WP_093286846.1 or WP_093289481.1 or WP_093289631.1 or (WP_093285466.1 and WP_093286846.1) or (WP_093286846.1 and WP_093289631.1).
- 0.5 O2 + 2 Ferrocytochrome c C42H53FeN8O6S2 -> H2O + 2 Ferricytochrome c in the cytosol. CYO1b, encoded by WP_093282127.1 and WP_093282130.1 and WP_093282132.1 and WP_093282135.1.
- 2 H+ [cytosol] + Ubiquinol-8 [cytosol] + 2 Ferricytochrome c [cytosol] -> Ubiquinone-8 [cytosol] + 2 H+ [periplasm] + 2 Ferrocytochrome c C42H53FeN8O6S2 [cytosol]. CYO1 KT, encoded by WP_093282932.1 and WP_093282934.1 and WP_093283229.1.
- 2 H+ [cytosol] + Menaquinol 8 [cytosol] + 0.5 O2 [cytosol] -> H2O [cytosol] + Menaquinone 8 [cytosol] + 2 H+ [periplasm]. Cytochrome oxidase bd (menaquinol-8: 2 protons) (periplasm), encoded by WP_093286711.1 and WP_093286714.1.
- Glycerol 3-phosphate + Menaquinone 8 -> Dihydroxyacetone phosphate + Menaquinol 8 in the cytosol. Glycerol-3-phosphate dehydrogenase (menaquinone-8), encoded by WP_093282795.1.
- 2 H+ [cytosol] + Menaquinol 8 [cytosol] + Nitrate [cytosol] -> H2O [cytosol] + Menaquinone 8 [cytosol] + Nitrite [cytosol] + 2 H+ [extracellular space]. Nitrate reductase (Menaquinol-8), no gene assigned.
- 2 H+ [cytosol] + H2 [cytosol] + Menaquinone 8 [cytosol] -> Menaquinol 8 [cytosol] + 2 H+ [periplasm]. Hydrogenase (menaquinone8: 2 protons) (periplasm), encoded by WP_093284947.1 and WP_093284950.1 and WP_093284953.1.
- H+ + Menaquinone 8 + NADH -> Menaquinol 8 + NAD+ in the cytosol. NADH dehydrogenase (menaquinone-8 & 0 protons), encoded by WP_093286946.1.
- H+ + Menaquinone 8 + NADPH -> Menaquinol 8 + NADP+ in the cytosol. NADPH Quinone Reductase (Menaquinone-8), encoded by WP_093286946.1.
- 5 H+ + 3 NADH + Nitrite -> 2 H2O + 3 NAD+ + Ammonium in the cytosol. Nitrite Reductase (NADH) (EC 1.7.1.4), encoded by WP_093281977.1 and WP_093283182.1.
- 2-Demethylmenaquinol 8 [cytosol] + Dimethyl sulfoxide [extracellular space] -> 2-Demethylmenaquinone 8 [cytosol] + Dimethyl sulfide [extracellular space] + H2O [extracellular space]. Dimethyl sulfoxide reductase (Demethylmenaquinol 8), no gene assigned.
- 2-Demethylmenaquinone 8 + Glycerol 3-phosphate -> 2-Demethylmenaquinol 8 + Dihydroxyacetone phosphate in the cytosol. Glycerol-3-phosphate dehydrogenase (demethylmenaquinone-8) (EC 1.1.99.5), encoded by WP_093282795.1.
- 2-Demethylmenaquinol 8 [cytosol] + Tetrathionate [periplasm] -> 2-Demethylmenaquinone 8 [cytosol] + 2 H+ [periplasm] + 2 Thiosulfate [periplasm]. Tetrathionate Dehydrogenase Demethylmenaquinol 8 periplasm, no gene assigned.
- 2-Demethylmenaquinone 8 [cytosol] + 2 H+ [cytosol] + H2 [cytosol] -> 2-Demethylmenaquinol 8 [cytosol] + 2 H+ [extracellular space]. Hydrogenase (Demethylmenaquinone-8: 2 protons) (EC 1.18.99.1), encoded by WP_093284947.1 and WP_093284950.1 and WP_093284953.1.
- 2-Demethylmenaquinone 8 [cytosol] + 2 H+ [cytosol] + H2 [cytosol] -> 2-Demethylmenaquinol 8 [cytosol] + 2 H+ [periplasm]. Hydrogenase (Demethylmenaquinone-8: 2 protons) (periplasm) (EC 1.18.99.1), encoded by WP_093284947.1 and WP_093284950.1 and WP_093284953.1.

Genes: WP_093282127.1, WP_093282130.1, WP_093282132.1, WP_093282135.1, WP_093282932.1, WP_093282934.1, WP_093283229.1, WP_093286711.1, WP_093286714.1, WP_093285091.1, WP_093282795.1, WP_093284982.1, WP_093280930.1, WP_093284947.1, WP_093284950.1, WP_093284953.1, WP_093286946.1, WP_093288108.1, WP_093288111.1, WP_093288113.1, WP_093288116.1, WP_093288119.1, WP_093288121.1, WP_093288124.1, WP_093288127.1, WP_093288130.1, WP_093288132.1, WP_093288135.1, WP_093288325.1, WP_093288328.1, WP_093289477.1, WP_093285039.1, WP_093288927.1, WP_093288928.1, WP_093288930.1, WP_093281977.1, WP_093283182.1, WP_093280612.1, WP_093286841.1, WP_093286846.1, WP_093289481.1, WP_093289631.1, WP_093285466.1

Subsystem: Oxidative Phosphorylation